LPS lipid A biosynthesis in Mycobacterium novum

Class: Bacterial outer membrane biogenesis. Proteins placed by automatic annotation (unreviewed entries).

Member: glucosamine-1-phosphate N-acetyltransferase (EC 2.3.1.157); UDP-N-acetylglucosamine diphosphorylase (EC 2.7.7.23). Genes: glmU (MNVM_08590, A0A7I7JK13)
  alpha-D-glucosamine 1-phosphate + acetyl-CoA = N-acetyl-alpha-D-glucosamine 1-phosphate + CoA + H(+) [RHEA:13725]
  N-acetyl-alpha-D-glucosamine 1-phosphate + UTP + H(+) = UDP-N-acetyl-alpha-D-glucosamine + diphosphate [RHEA:13509]
